DUMP biosynthesis in Roseateles chitinivorans

Class: Pyrimidine metabolism. Proteins placed by automatic annotation (unreviewed entries).

Sub-pathway: dUMP from dCTP (dUTP route)
Step 2 of 2: dUTP diphosphatase (EC 3.6.1.23). Genes: dut (CS062_09380, A0A2G9CAS5)
  dUTP + H2O = dUMP + diphosphate + H(+) [RHEA:10248]
